tRNA methylation (yeast) in Penicillium solitum
Subsystem of Psolitum (Penicillium-GEMs), a genome-scale metabolic model of Penicillium solitum. It holds 9 reactions and 10 genes.
The model file names no subsystems; reactions are grouped by the subsystem or pathway that their identifiers have in BiGG, VMH, KEGG or MetaCyc, so a group may be only a fragment of its pathway.

- a cytosine34 in tRNA precursor + S-adenosyl-L-methionine → a 5 methylcytosine34 in tRNA precursor + S-adenosyl-L-homocysteine + H+ in the CCO-CYTOSOL. no name ENZRXN-18376, encoded by PENSP10T00000002328.
- S-adenosyl-L-methionine + a uridine44 in tRNAser → H+ + S-adenosyl-L-homocysteine + a 2'-O-methyluridine44 in tRNAser in the CCO-CYTOSOL. no name ENZRXN-19188, encoded by PENSP10T00000011856.
- a guanine26 in tRNA + S-adenosyl-L-methionine → an N2-methylguanine26 in tRNA + S-adenosyl-L-homocysteine + H+ in the CCO-CYTOSOL. no name ENZRXN-19195, encoded by PENSP10T00000005038.
- an N2-methylguanine26 in tRNA + S-adenosyl-L-methionine → S-adenosyl-L-homocysteine + an N2dimethylguanine26 in tRNA + H+ in the CCO-CYTOSOL. no name ENZRXN-19193, encoded by PENSP10T00000005038.
- S-adenosyl-L-methionine + a guanosine2922 in 27S pre-rRNA → H+ + a 2-O-methylguanosine2922 in 27S pre-rRNA + S-adenosyl-L-homocysteine in the CCO-CYTOSOL. no name RXN-11581, encoded by PENSP10T00000003217.
- a guanine10 in tRNA + S-adenosyl-L-methionine → an N2-methylguanine10 in tRNA + H+ + S-adenosyl-L-homocysteine in the CCO-CYTOSOL. no name ENZRXN-19192, encoded by (PENSP10T00000002289) and (PENSP10T00000008900).
- guanine37 in tRNAPhe + S-adenosyl-L-methionine → H+ + an N1-methylguanine37 in tRNAPhe + S-adenosyl-L-homocysteine in the CCO-CYTOSOL. no name ENZRXN-21790, encoded by PENSP10T00000008931.
- a guanosine34 in tRNA + S-adenosyl-L-methionine → a 2'-O-methylguanosine34 in tRNA + H+ + S-adenosyl-L-homocysteine in the CCO-CYTOSOL. no name ENZRXN-18375, encoded by PENSP10T00000009287.
- S-adenosyl-L-methionine + an adenine58 in tRNA → an N1-methyladenine58 in tRNA + S-adenosyl-L-homocysteine + H+ in the CCO-CYTOSOL. no name ENZRXN-19323, encoded by (PENSP10T00000002062) and (PENSP10T00000008060).